A KEGG organism pathway
Organism: Vibrio splendidus (Prokaryotes > Bacteria > other Gammaproteobacteria > Vibrio)
The steps and any description are KEGG's general ones. This genome's genes are matched to them by orthology.

## Interactions and regulation (reference wiring, genes placed by orthology)
Key: -> activation, -| inhibition, => induced expression, =| repressed expression, --- binding, -+- dissociation, ..> indirect effect, -/- lost interaction, ... state change.
ptsI -> LTQ54_12835 [ptsH] (phosphorylation)
LTQ54_12835 [ptsH] -> the complex of crr + ptsG; nagE; crr; LTQ54_17930 [scrA]; LTQ54_16220 [bglF]; the complex of treB + crr; LTQ54_17225 [mtlA]; mngA; the complex of LTQ54_23715 [ulaB]/LTQ54_22950 [ulaA] + LTQ54_22955 [ulaC]/LTQ54_23710 [ulaC] + LTQ54_22945 [ulaB]/LTQ54_23715 [ulaB] (phosphorylation)
The complex of crr + ptsG is linked to D-Glucose 6-phosphate (relation type not given)
nagE is linked to N-Acetyl-D-glucosamine 6-phosphate (relation type not given)
crr is linked to Maltose 6'-phosphate/D-Glucose 6-phosphate (relation type not given)
LTQ54_16220 [bglF] is linked to Arbutin 6-phosphate/Salicin 6-phosphate (relation type not given)
LTQ54_17930 [scrA] is linked to Sucrose 6-phosphate (relation type not given)
crr is linked to Arbutin 6-phosphate/Salicin 6-phosphate/6-Phospho-beta-D-glucosyl-(1,4)-D-glucose (relation type not given)
crr is linked to N-Acetylmuramic acid 6-phosphate (relation type not given)
The complex of treB + crr is linked to alpha,alpha'-Trehalose 6-phosphate (relation type not given)
mngA is linked to 2-O-(6-Phospho-alpha-mannosyl)-D-glycerate (relation type not given)
LTQ54_17225 [mtlA] is linked to D-Mannitol 1-phosphate (relation type not given)
The complex of LTQ54_23715 [ulaB]/LTQ54_22950 [ulaA] + LTQ54_22955 [ulaC]/LTQ54_23710 [ulaC] + LTQ54_22945 [ulaB]/LTQ54_23715 [ulaB] is linked to L-Ascorbate 6-phosphate (relation type not given)
ptsI -> fruB/LTQ54_12835 [ptsH] (phosphorylation)
fruB/LTQ54_12835 [ptsH] -> fruA/LTQ54_18065 [fruAb]/LTQ54_18040 [fruB] (phosphorylation)
D-Glucose is linked to the complex of crr + ptsG (relation type not given)
pfkB is linked to beta-D-Fructose 1,6-bisphosphate (relation type not given)
N-Acetyl-D-glucosamine is linked to nagE (relation type not given)
Maltose/D-Glucose is linked to crr (relation type not given)
Sucrose is linked to LTQ54_17930 [scrA] (relation type not given)
Arbutin/Salicin is linked to LTQ54_16220 [bglF] (relation type not given)
Arbutin/Salicin/Cellobiose is linked to crr (relation type not given)
Nitrogen is linked to ptsN/LTQ54_18060 [ptsN] (relation type not given)
LTQ54_10595 [ptsO] -> ptsN/LTQ54_18060 [ptsN] (phosphorylation)
alpha,alpha-Trehalose is linked to the complex of treB + crr (relation type not given)
N-Acetylmuramate is linked to crr (relation type not given)
Mannitol is linked to LTQ54_17225 [mtlA] (relation type not given)
2-O-(alpha-D-Mannosyl)-D-glycerate is linked to mngA (relation type not given)
Ascorbate is linked to the complex of LTQ54_23715 [ulaB]/LTQ54_22950 [ulaA] + LTQ54_22955 [ulaC]/LTQ54_23710 [ulaC] + LTQ54_22945 [ulaB]/LTQ54_23715 [ulaB] (relation type not given)

## Genes
ptsI (LTQ54_12830): phosphoenolpyruvate-protein phosphotransferase PtsI [K08483; EC 2.7.3.9]
LTQ54_12835: HPr family phosphocarrier protein [K02784]
crr (LTQ54_12825): PTS glucose transporter subunit IIA [K02777; EC 2.7.1.-]
ptsG (LTQ54_13920): PTS glucose transporter subunit IIBC [K02779; EC 2.7.1.199]
nagE (LTQ54_12995): N-acetylglucosamine-specific PTS transporter subunit IIBC [K02804; EC 2.7.1.193]
LTQ54_17930: sucrose-specific PTS transporter subunit IIBC [K02810; EC 2.7.1.211]
LTQ54_16220: PTS transporter subunit EIIC [K02757; EC 2.7.1.-]
treB (LTQ54_12410): PTS trehalose transporter subunit IIBC [K02819; EC 2.7.1.201]
LTQ54_17225: PTS mannitol transporter subunit IICBA [K02800; EC 2.7.1.197]
mngA (LTQ54_20150): PTS 2-O-a-mannosyl-D-glycerate transporter subunit IIABC [K11200; EC 2.7.1.195]
LTQ54_22955: PTS sugar transporter subunit IIA [K02821; EC 2.7.1.194]
LTQ54_23710: PTS sugar transporter subunit IIA [K02821; EC 2.7.1.194]
LTQ54_22945: PTS sugar transporter subunit IIB [K02822; EC 2.7.1.194]
LTQ54_23715: PTS ascorbate-specific subunit IIBC [K02822, K03475; EC 2.7.1.194]
LTQ54_22950: PTS ascorbate transporter subunit IIC [K03475]
fruB (LTQ54_22040): fused PTS fructose transporter subunit IIA/HPr protein [K11183; EC 2.7.1.202]
fruA (LTQ54_22050): PTS fructose transporter subunit IIBC [K02770; EC 2.7.1.202]
LTQ54_18065: fructose PTS transporter subunit IIB [K02769; EC 2.7.1.202]
LTQ54_18040: PTS sugar transporter subunit IIA [K02768; EC 2.7.1.202]
pfkB (LTQ54_22045): 1-phosphofructokinase [K00882; EC 2.7.1.56]
LTQ54_10595: HPr family phosphocarrier protein [K08485]
ptsN (LTQ54_10605): PTS IIA-like nitrogen regulatory protein PtsN [K02806; EC 2.7.1.-]
LTQ54_18060: PTS sugar transporter subunit IIA [K02806; EC 2.7.1.-]

The pathway described above: Phosphotransferase system (PTS) - Vibrio splendidus
KEGG pathway vsl02060
Class: Environmental Information Processing > Membrane transport

The phosphoenolpyruvate (PEP)-dependent phosphotransferase system (PTS) is a major mechanism used by bacteria for uptake of carbohydrates, particularly hexoses, hexitols, and disaccharides, where the source of energy is from PEP. The PTS consists of two general components, enzyme I (EI) and histidine phosphocarrier protein (HPr), and of membrane-bound sugar specific permeases (enzymes II). Each enzyme II (EII) complex consists of one or two hydrophobic integral membrane domains (domains C and D) and two hydrophilic domains (domains A and B). EII complexes may exist as distinct proteins or as a single multidomain protein. The PTS catalyzes the uptake of carbohydrates and their conversion into their respective phosphoesters during transport. There are four successive phosphoryl transfers in the PTS. Initial autophosphorylation of EI, using PEP as a substrate, is followed by transfer of the phosphoryl group from EI to HPr. EIIA catalyzes the self-phosphoryl transfer from HPr after which the phosphoryl group is transferred to histidine or cysteine residues of EIIB. The sugar is transported through the membrane-bound EIIC and is phosphorylated by the appropriate sugar-specific EIIB.
